EMBL GEMs Porphyromonas cangingivalis JCM 15983: Cysteine Metabolism
Organism: Porphyromonas cangingivalis JCM 15983
9 reactions and 9 genes.
The model file names no subsystems; reactions are grouped by the subsystem or pathway that their identifiers have in BiGG, VMH, KEGG or MetaCyc, so a group may be only a fragment of its pathway.

1. Alanyl aminopeptidase (cys-gly), EC 3.4.13.18
   Cys-Gly + H2O => L-Cysteine + Glycine  (cytosol)
   Genes: WP_025837482.1

2. Cysteine Desulfhydrase, EC 4.4.1.8
   L-Cysteine + H2O => Hydrogen sulfide + Ammonium + Pyruvate  (cytosol)
   Genes: WP_025836845.1

3. Cysteine synthase, EC 2.5.1.65
   O-Acetyl-L-serine + Hydrogen sulfide => Acetate + L-Cysteine + H+  (cytosol)
   Genes: WP_025838484.1

4. Cysteine desulfurase
   L-Cysteine => L-Alanine + Sulfur  (cytosol)

5. Sulfate adenyltransferase, EC 2.7.7.4
   ATP + GTP + H2O + Sulfate => Adenosine 5'-phosphosulfate + GDP + Phosphate + Diphosphate  (cytosol)
   Genes: WP_025836724.1

6. Adenylyl-sulfate kinase, EC 2.7.1.25
   Adenosine 5'-phosphosulfate + ATP => ADP + H+ + 3'-Phosphoadenylyl sulfate  (cytosol)
   Genes: WP_025839105.1

7. Phosphoadenylyl-sulfate reductase (thioredoxin), EC 1.8.4.8
   3'-Phosphoadenylyl sulfate + Reduced thioredoxin => 2 H+ + Adenosine 3',5'-bisphosphate + Sulfite + Oxidized thioredoxin  (cytosol)
   Genes: WP_025837678.1

8. 3',5'-bisphosphate nucleotidase, EC 3.1.3.7
   H2O + Adenosine 3',5'-bisphosphate => AMP + Phosphate  (cytosol)
   Genes: WP_025837658.1

9. Serine O-acetyltransferase, EC 2.3.1.30
   Acetyl-CoA + L-Serine <=> O-Acetyl-L-serine + CoA  (cytosol)
   Genes: WP_025837771.1 or WP_025839095.1